Pyridoxal 5'-phosphate salvage in Pseudoalteromonas ruthenica

Class: Cofactor metabolism. Proteins placed by automatic annotation (unreviewed entries).

Sub-pathway: pyridoxal 5'-phosphate from pyridoxine 5'-phosphate
Step 1 of 1: pyridoxal 5'-phosphate synthase (EC 1.4.3.5). Genes: pdxH (TW72_11435, A0A0F4PHB8)
  pyridoxine 5'-phosphate + O2 = pyridoxal 5'-phosphate + H2O2 [RHEA:15149]
  pyridoxamine 5'-phosphate + O2 + H2O = pyridoxal 5'-phosphate + H2O2 + NH4(+) [RHEA:15817]
